# Oxidative phosphorylation - Pseudomonas asiatica
KEGG pathway pasi00190
Organism: Pseudomonas asiatica (Prokaryotes > Bacteria > other Gammaproteobacteria > Pseudomonas)
Projected from a reference pathway through KEGG orthologs, so not all of it need apply to this organism.
Only part of this genome's gene assignments is listed here.
Class: Metabolism > Energy metabolism

Reactions
* Succinate + Quinone => Fumarate + Hydroquinone. Quinone + Succinate <=> Hydroquinone + Fumarate (R02164, EC 1.3.5.1). Catalysed by succinate dehydrogenase flavoprotein subunit: sdhA (LG197_24645); succinate dehydrogenase iron-sulfur subunit: LG197_24640; succinate dehydrogenase cytochrome b subunit: sdhC (LG197_24655); succinate dehydrogenase membrane anchor subunit: sdhD (LG197_24650).
* Ubiquinone + NADH + H+ => Ubiquinol + NAD+. Ubiquinone + NADH + H+ + 4 H+ <=> Ubiquinol + NAD+ + 4 H+ (R11945, EC 7.1.1.2). Catalysed by NADH-quinone oxidoreductase subunit A: LG197_24270; NADH-quinone oxidoreductase subunit B: LG197_24275; NADH-quinone oxidoreductase subunit E: nuoE (LG197_24285); NADH-quinone oxidoreductase subunit F: nuoF (LG197_24290); NADH-quinone oxidoreductase subunit G: nuoG (LG197_24295); NADH-quinone oxidoreductase subunit H: nuoH (LG197_24300); NADH-quinone oxidoreductase subunit I: nuoI (LG197_24305); NADH-quinone oxidoreductase subunit J: nuoJ (LG197_24310); NADH-quinone oxidoreductase subunit K: nuoK (LG197_24315); NADH-quinone oxidoreductase subunit L: nuoL (LG197_24320); NADH-quinone oxidoreductase subunit M: nuoM (LG197_24325); NADH-quinone oxidoreductase subunit N: nuoN (LG197_24330); NADH-quinone oxidoreductase subunit C/D: nuoC (LG197_24280).

Other genes on the map
* ccoN (LG197_24905): cytochrome-c oxidase, cbb3-type subunit I [K00404; EC 7.1.1.9]
* ccoN (LG197_24925): cytochrome-c oxidase, cbb3-type subunit I [K00404; EC 7.1.1.9]
* ccoO (LG197_24910): cytochrome c oxidase cbb3-type subunit II [K00405]
* ccoO (LG197_24930): cytochrome c oxidase cbb3-type subunit II [K00405]
* ccoP (LG197_24920): cytochrome c oxidase cbb3-type subunit III [K00406]
* ccoP (LG197_24940): cytochrome c oxidase cbb3-type subunit III [K00406]
* LG197_24915: cbb3-type cytochrome c oxidase subunit 3 [K00407]
* petA (LG197_00180): ubiquinol-cytochrome c reductase iron-sulfur subunit [K00411; EC 7.1.1.8]
* LG197_00705: cytochrome ubiquinol oxidase subunit I [K00425; EC 7.1.1.7]
* LG197_22195: cytochrome ubiquinol oxidase subunit I [K00425; EC 7.1.1.7]
* cydB (LG197_00700): cytochrome d ubiquinol oxidase subunit II [K00426; EC 7.1.1.7]
* cydB (LG197_22200): cytochrome d ubiquinol oxidase subunit II [K00426; EC 7.1.1.7]
* ppk1 (LG197_03845): polyphosphate kinase 1 [K00937; EC 2.7.4.1]
* ppa (LG197_07870): inorganic diphosphatase [K01507; EC 3.6.1.1]
* atpB (LG197_04890): F-type H+-transporting ATPase subunit a [K02108]
* LG197_04880: F0F1 ATP synthase subunit B [K02109]
* atpE (LG197_04885): F-type H+-transporting ATPase subunit c [K02110]
* atpA (LG197_04870): F0F1 ATP synthase subunit alpha [K02111; EC 7.1.2.2, 7.2.2.1]
* atpD (LG197_04860): F0F1 ATP synthase subunit beta [K02112; EC 7.1.2.2, 7.2.2.1]
* atpG (LG197_04865): F-type H+-transporting ATPase subunit gamma [K02115]
* cyoE (LG197_05500): heme o synthase [K02257; EC 2.5.1.141]
* cyoE (LG197_09545): heme o synthase [K02257; EC 2.5.1.141]
* LG197_05470: cytochrome c oxidase assembly protein [K02258]
* LG197_05495: COX15\/CtaA family protein [K02259; EC 1.17.99.9]
* ctaD (LG197_05465): cytochrome c oxidase subunit I [K02274; EC 7.1.1.9]
* coxB (LG197_05460): cytochrome c oxidase subunit II [K02275; EC 7.1.1.9]
* LG197_05475: cytochrome c oxidase subunit 3 [K02276; EC 7.1.1.9]
* cyoA (LG197_09525): ubiquinol oxidase subunit II [K02297; EC 7.1.1.3]
* cyoB (LG197_09530): cytochrome o ubiquinol oxidase subunit I [K02298; EC 7.1.1.3]
* cyoC (LG197_09535): cytochrome o ubiquinol oxidase subunit III [K02299]
* cyoD (LG197_09540): cytochrome o ubiquinol oxidase subunit IV [K02300]
* LG197_08375: NAD(P)\/FAD-dependent oxidoreductase [K03885; EC 1.6.5.9]
* LG197_18220: NAD(P)\/FAD-dependent oxidoreductase [K03885; EC 1.6.5.9]
* LG197_21275: FAD-dependent oxidoreductase [K03885; EC 1.6.5.9]
* LG197_22165: NAD(P)\/FAD-dependent oxidoreductase [K03885; EC 1.6.5.9]
* ppk2 (LG197_06525): polyphosphate kinase 2 [K22468; EC 2.7.4.34]
* ppk2 (LG197_08840): polyphosphate kinase 2 [K22468; EC 2.7.4.34]

Modules complete in this genome
* Cytochrome c oxidase, cbb3-type (M00156)
* NADH:quinone oxidoreductase, prokaryotes (M00144)
* Succinate dehydrogenase, prokaryotes (M00149)
* Cytochrome bc1 complex respiratory unit (M00151)
* Cytochrome c oxidase, prokaryotes (M00155)
* Cytochrome o ubiquinol oxidase (M00417)
* F-type ATPase, prokaryotes and chloroplasts (M00157)
